Glycolysis in Candidatus Uabimicrobium amorphum SRT547

Genome GCF_009002475.1 (Planctomycetota); 10 of 18 orthologous groups present.

- Pgi, Glucose-6-phosphate isomerase (COG0166; EC 5.3.1.9): UABAM_RS07735 (WP_151967424.1, 887 aa)
- PfkA, 6-phosphofructokinase, ATP- or PPi-dependent (COG0205; EC 2.7.1.11;EC 2.7.1.90): UABAM_RS04585 (WP_151966821.1, 436 aa), UABAM_RS05240 (WP_151966950.1, 359 aa), UABAM_RS10725 (WP_151967999.1, 439 aa), UABAM_RS13170 (WP_151968468.1, 506 aa)
- RbsK, 6-phosphofructokinase, ribokinase family (COG0524; EC 2.7.1.11): UABAM_RS00625 (WP_151966053.1, 321 aa), UABAM_RS12325 (WP_151968309.1, 312 aa)
- FbaB, Fructose bisphosphate aldolase, class IA (COG1830; EC 4.1.2.13): UABAM_RS05780 (WP_151967052.1, 349 aa)
- TpiA, Triosephosphate isomerase (COG0149; EC 5.3.1.1): UABAM_RS09455 (WP_151967756.1, 257 aa)
- GapA, Glyceraldehyde-3-phosphate dehydrogenase (COG0057; EC 1.2.1.12): UABAM_RS12200 (WP_151968284.1, 335 aa)
- Pgk, 3-phosphoglycerate kinase (COG0126; EC 2.7.2.3): UABAM_RS06670 (WP_151967229.1, 433 aa)
- GpmI, Phosphoglycerate mutase, BPG-independent (COG0696; EC 5.4.2.12): UABAM_RS01250 (WP_151966171.1, 549 aa)
- Eno, Enolase (COG0148; EC 4.2.1.11): UABAM_RS01665 (WP_151966253.1, 418 aa)
- PykF, Pyruvate kinase (COG0469; EC 2.7.1.40): UABAM_RS19375 (WP_173013433.1, 503 aa), UABAM_RS29380 (WP_151971557.1, 468 aa)
Not found in this genome: Glk (COG0837), Hxk (COG5026), OxdD (COG2140), Pfk2 (COG4809), Fba (COG0191), Fba1 (COG3588), GpmA (COG0588), ApgM (COG3635)
